Glycolysis in Nicotiana tabacum

Class: Carbohydrate degradation. Proteins placed by automatic annotation (unreviewed entries).

Sub-pathway: D-glyceraldehyde 3-phosphate and glycerone phosphate from D-glucose
Step 1 of 4: hexokinase (EC 2.7.1.1). Genes: Hxk5 (Q6Q8A1), Hxk4b (Q6Q8A2), Hxk4a (Q6Q8A3)
  a D-hexose + ATP = a D-hexose 6-phosphate + ADP + H(+) [RHEA:22740]
  D-fructose + ATP = D-fructose 6-phosphate + ADP + H(+) [RHEA:16125]
Step 2 of 4: glucose-6-phosphate isomerase (EC 5.3.1.9). Genes: GPI (A0A076FN11), LOC107788918 (A0A1S3ZP30), LOC107811651 (A0A1S4BT88), LOC107819267 (A0A1S4CI25), LOC107825825 (A0A1S4D4C8)
  alpha-D-glucose 6-phosphate = beta-D-fructose 6-phosphate [RHEA:11816]
Step 3 of 4: diphosphate--fructose-6-phosphate 1-phosphotransferase (EC 2.7.1.90). Genes: LOC107775390 (A0A1S3YEC7), LOC107779039 (A0A1S3YRM3), LOC107779770 (A0A1S3YUS1), LOC107780108 (A0A1S3YUZ1)
  beta-D-fructose 6-phosphate + diphosphate = beta-D-fructose 1,6-bisphosphate + phosphate + H(+) [RHEA:13613]
Step 3 of 4: 6-phosphofructokinase (EC 2.7.1.11). Genes: PFK (A0A068JD07), LOC107760272 (A0A1S3X1C1), LOC107764603 (A0A1S3XFB0), LOC107775098 (A0A1S3YDQ2), LOC107776410 (A0A1S3YI46), LOC107781978 (A0A1S3Z1M5), LOC107798504 (A0A1S4AK24), LOC107800470 (A0A1S4ARB5), LOC107810931 (A0A1S4BQT4), LOC107811143 (A0A1S4BRT3), LOC107812275 (A0A1S4BVA9), LOC107822128 (A0A1S4CSM9)
  beta-D-fructose 6-phosphate + ATP = beta-D-fructose 1,6-bisphosphate + ADP + H(+) [RHEA:16109]
Step 4 of 4: fructose-bisphosphate aldolase (EC 4.1.2.13). Genes: F2VJ75, Q5DNZ5, A0A068JD04, A0A068JIB0, LOC107759369 (A0A1S3WYR8), LOC107767727 (A0A1S3XQR5), LOC107771489 (A0A1S3Y2I1), LOC107778620 (A0A1S3YQI2), LOC107781715 (A0A1S3Z0N4), LOC107784214 (A0A1S3Z8U8), LOC107791431 (A0A1S3ZX13), LOC107807065 (A0A1S4BD66), LOC107823486 (A0A1S4CWV3), LOC107823750 (A0A1S4CXS6), LOC107824494 (A0A1S4D0G2), LOC107829473 (A0A1S4DGM0)
  beta-D-fructose 1,6-bisphosphate = D-glyceraldehyde 3-phosphate + dihydroxyacetone phosphate [RHEA:14729]

Sub-pathway: pyruvate from D-glyceraldehyde 3-phosphate
Step 3 of 5: phosphoglycerate mutase (2,3-diphosphoglycerate-dependent) (EC 5.4.2.11); phosphoglycerate mutase (2,3-diphosphoglycerate-independent) (EC 5.4.2.12). Genes: LOC107769473 (A0A1S3XWD3), LOC107831677 (A0A1S4DNF2)
  (2R)-2-phosphoglycerate = (2R)-3-phosphoglycerate [RHEA:15901]
Step 5 of 5: pyruvate kinase (EC 2.7.1.40). Genes: PKTL7 (Q53WS7), X5CS07, LOC107773422 (A0A1S3Y892), LOC107777547 (A0A1S3YLX2), LOC107778911 (A0A1S3YR78), LOC107782907 (A0A1S3Z4L8), LOC107783505 (A0A1S3Z6G0), LOC107787533 (A0A1S3ZJS9), LOC107799668 (A0A1S4AP39), LOC107807979 (A0A1S4BGF6), LOC107818508 (A0A1S4CFR7), LOC107820699 (A0A1S4CN84), LOC107824278 (A0A1S4CZU4), LOC107827388 (A0A1S4D9F1), LOC107830388 (A0A1S4DJ34)
  pyruvate + ATP = phosphoenolpyruvate + ADP + H(+) [RHEA:18157]

Not placed at a step:
Other members. Genes: PFP (A7XV37), C5J0G6, Hxk7 (Q6BDB4), Hxk6 (Q6Q8A0), Hxk3 (Q6Q8A4), Hxk1a (Q6Q8A6), NtHxk (Q8W400), PFP-ALPHA (A0A024AXF1), A0A068JIB6, LOC107761890 (A0A1S3X6W9), LOC107780856 (A0A1S3YXY7), LOC107781796 (A0A1S3Z1L6), LOC107782995 (A0A1S3Z4W7), LOC107787915 (A0A1S3ZKW0), LOC107792078 (A0A1S3ZZL0), LOC107796735 (A0A1S4AEH7), LOC107803077 (A0A1S4AZP9), LOC107806838 (A0A1S4BCN3), LOC107816110 (A0A1S4C8J3), LOC107819205 (A0A1S4CHV4), LOC107819667 (A0A1S4CK38), LOC107832416 (A0A1S4DQN8)
